Myo-inositol degradation into D-glucuronate in Cryptotermes secundus

Class: Polyol metabolism. Proteins placed by automatic annotation (unreviewed entries).

Sub-pathway: D-glucuronate from myo-inositol
Step 1 of 1: inositol oxygenase (EC 1.13.99.1). Genes: miox (B7P43_G00643, A0A2J7QAN1)
  myo-inositol + O2 = D-glucuronate + H2O + H(+) [RHEA:23696]
